Valine, leucine and isoleucine degradation - Aquiluna borgnonia
KEGG pathway aqg00280
Organism: Aquiluna borgnonia (Prokaryotes > Bacteria > Actinomycetota > Aquiluna)
Projected from a reference pathway through KEGG orthologs, so not all of it need apply to this organism.
Class: Metabolism > Amino acid metabolism

[Reactions]
L-Leucine <=> 4-Methyl-2-oxopentanoate. L-Leucine + 2-Oxoglutarate <=> 4-Methyl-2-oxopentanoate + L-Glutamate (R01090, EC 2.6.1.42). Catalysed by branched-chain amino acid aminotransferase: HRU87_05150.
4-Methyl-2-oxopentanoate + Thiamin diphosphate => 3-Methyl-1-hydroxybutyl-ThPP. 4-Methyl-2-oxopentanoate + Thiamin diphosphate <=> 3-Methyl-1-hydroxybutyl-ThPP + CO2 (R07601, EC 1.2.4.4). Catalysed by 2-oxoisovalerate dehydrogenase E1 component subunit alpha: HRU87_06975; 2-oxoisovalerate dehydrogenase E1 component subunit beta: HRU87_06970.
3-Methyl-1-hydroxybutyl-ThPP + Enzyme N6-(lipoyl)lysine <=> [Dihydrolipoyllysine-residue (2-methylpropanoyl)transferase] S-(3-methylbutanoyl)dihydrolipoyllysine + Thiamin diphosphate (R07602, EC 1.2.4.4). Catalysed by 2-oxoisovalerate dehydrogenase E1 component subunit alpha: HRU87_06975; 2-oxoisovalerate dehydrogenase E1 component subunit beta: HRU87_06970.
[Dihydrolipoyllysine-residue (2-methylpropanoyl)transferase] S-(3-methylbutanoyl)dihydrolipoyllysine => 3-Methylbutanoyl-CoA + Enzyme N6-(dihydrolipoyl)lysine. 3-Methylbutanoyl-CoA + Enzyme N6-(dihydrolipoyl)lysine <=> CoA + [Dihydrolipoyllysine-residue (2-methylpropanoyl)transferase] S-(3-methylbutanoyl)dihydrolipoyllysine (R04097, EC 2.3.1.168). Catalysed by 2-oxoisovalerate dehydrogenase E2 component (dihydrolipoyl transacylase): HRU87_06965.
Enzyme N6-(dihydrolipoyl)lysine => Enzyme N6-(lipoyl)lysine. Enzyme N6-(dihydrolipoyl)lysine + NAD+ <=> Enzyme N6-(lipoyl)lysine + NADH + H+ (R07618, EC 1.8.1.4). Catalysed by dihydrolipoyl dehydrogenase: lpdA (HRU87_03270).
Propanoyl-CoA => (S)-Methylmalonyl-CoA. ATP + Propanoyl-CoA + HCO3- <=> ADP + Orthophosphate + (S)-Methylmalonyl-CoA (R01859, EC 6.4.1.3). Catalysed by acetyl-CoA/propionyl-CoA/long-chain acyl-CoA carboxylase, biotin carboxylase, biotin carboxyl carrier protein: HRU87_01270; propionyl-CoA/long-chain acyl-CoA carboxylase carboxyl transferase subunit: HRU87_01305.
3-Methyl-2-oxobutanoic acid + Thiamin diphosphate => 2-Methyl-1-hydroxypropyl-ThPP. 3-Methyl-2-oxobutanoic acid + Thiamin diphosphate <=> 2-Methyl-1-hydroxypropyl-ThPP + CO2 (R07599, EC 1.2.4.4). Catalysed by 2-oxoisovalerate dehydrogenase E1 component subunit alpha: HRU87_06975; 2-oxoisovalerate dehydrogenase E1 component subunit beta: HRU87_06970.
2-Methyl-1-hydroxypropyl-ThPP + Enzyme N6-(lipoyl)lysine <=> [Dihydrolipoyllysine-residue (2-methylpropanoyl)transferase] S-(2-methylpropanoyl)dihydrolipoyllysine + Thiamin diphosphate (R07600, EC 1.2.4.4). Catalysed by 2-oxoisovalerate dehydrogenase E1 component subunit alpha: HRU87_06975; 2-oxoisovalerate dehydrogenase E1 component subunit beta: HRU87_06970.
(S)-3-Methyl-2-oxopentanoic acid + Thiamin diphosphate => 2-Methyl-1-hydroxybutyl-ThPP. (S)-3-Methyl-2-oxopentanoic acid + Thiamin diphosphate <=> 2-Methyl-1-hydroxybutyl-ThPP + CO2 (R07603, EC 1.2.4.4). Catalysed by 2-oxoisovalerate dehydrogenase E1 component subunit alpha: HRU87_06975; 2-oxoisovalerate dehydrogenase E1 component subunit beta: HRU87_06970.
Enzyme N6-(lipoyl)lysine + 2-Methyl-1-hydroxybutyl-ThPP => [Dihydrolipoyllysine-residue (2-methylpropanoyl)transferase] S-(2-methylbutanoyl)dihydrolipoyllysine + Thiamin diphosphate. 2-Methyl-1-hydroxybutyl-ThPP + Enzyme N6-(lipoyl)lysine <=> [Dihydrolipoyllysine-residue (2-methylpropanoyl)transferase] S-(2-methylbutanoyl)dihydrolipoyllysine + Thiamin diphosphate (R07604, EC 1.2.4.4). Catalysed by 2-oxoisovalerate dehydrogenase E1 component subunit alpha: HRU87_06975; 2-oxoisovalerate dehydrogenase E1 component subunit beta: HRU87_06970.
[Dihydrolipoyllysine-residue (2-methylpropanoyl)transferase] S-(2-methylbutanoyl)dihydrolipoyllysine => (S)-2-Methylbutanoyl-CoA + Enzyme N6-(dihydrolipoyl)lysine. (S)-2-Methylbutanoyl-CoA + Enzyme N6-(dihydrolipoyl)lysine <=> CoA + [Dihydrolipoyllysine-residue (2-methylpropanoyl)transferase] S-(2-methylbutanoyl)dihydrolipoyllysine (R03174, EC 2.3.1.168). Catalysed by 2-oxoisovalerate dehydrogenase E2 component (dihydrolipoyl transacylase): HRU87_06965.
2-Methylacetoacetyl-CoA => Propanoyl-CoA + Acetyl-CoA. Propanoyl-CoA + Acetyl-CoA <=> CoA + 2-Methylacetoacetyl-CoA (R00927, EC 2.3.1.16). Catalysed by acetyl-CoA acyltransferase: HRU87_00135.
Acetyl-CoA <=> Acetoacetyl-CoA. 2 Acetyl-CoA <=> CoA + Acetoacetyl-CoA (R00238, EC 2.3.1.16). Catalysed by acetyl-CoA acyltransferase: HRU87_00135.
[Dihydrolipoyllysine-residue (2-methylpropanoyl)transferase] S-(2-methylpropanoyl)dihydrolipoyllysine => 2-Methylpropanoyl-CoA + Enzyme N6-(dihydrolipoyl)lysine. 2-Methylpropanoyl-CoA + Enzyme N6-(dihydrolipoyl)lysine <=> CoA + [Dihydrolipoyllysine-residue (2-methylpropanoyl)transferase] S-(2-methylpropanoyl)dihydrolipoyllysine (R02662, EC 2.3.1.168). Catalysed by 2-oxoisovalerate dehydrogenase E2 component (dihydrolipoyl transacylase): HRU87_06965.
L-Valine <=> 3-Methyl-2-oxobutanoic acid. L-Valine + 2-Oxoglutarate <=> 3-Methyl-2-oxobutanoic acid + L-Glutamate (R01214, EC 2.6.1.42). Catalysed by branched-chain amino acid aminotransferase: HRU87_05150.
2-Methyl-3-oxopropanoate => Propanoyl-CoA. 2-Methyl-3-oxopropanoate + CoA + NAD+ <=> Propanoyl-CoA + CO2 + NADH + H+ (R00922, EC 1.2.1.27). Catalysed by malonate-semialdehyde dehydrogenase (acetylating) / methylmalonate-semialdehyde dehydrogenase: HRU87_05825.
L-Isoleucine <=> (S)-3-Methyl-2-oxopentanoic acid. L-Isoleucine + 2-Oxoglutarate <=> (S)-3-Methyl-2-oxopentanoic acid + L-Glutamate (R02199, EC 2.6.1.42). Catalysed by branched-chain amino acid aminotransferase: HRU87_05150.
L-3-Aminoisobutanoate <=> (S)-Methylmalonate semialdehyde. L-3-Aminoisobutanoate + 2-Oxoglutarate <=> (S)-Methylmalonate semialdehyde + L-Glutamate (R04188, EC 2.6.1.22). Catalysed by 4-aminobutyrate aminotransferase / (S)-3-amino-2-methylpropionate transaminase / 5-aminovalerate transaminase: gabT (HRU87_04715).
